Organism: Rhododendron williamsianum. Proteins placed by automatic annotation (unreviewed entries).

Other members. Genes: C3L33_21050 (A0A6A4KF80), C3L33_21856 (A0A6A4KJP3), C3L33_17877 (A0A6A4KRI9), C3L33_21898 (A0A6A4KSW8), C3L33_18057 (A0A6A4KWS8), C3L33_18923 (A0A6A4L273), C3L33_15434 (A0A6A4L8D2), C3L33_10518 (A0A6A4LAM3), C3L33_08806 (A0A6A4LF69), C3L33_05774 (A0A6A4LST8), C3L33_08579 (A0A6A4LSX6), C3L33_04336 (A0A6A4M094), C3L33_02448 (A0A6A4M8H4), C3L33_00415 (A0A6A4M8U3), C3L33_01972 (A0A6A4MKD9)

Pathway: glycosylphosphatidylinositol-anchor biosynthesis (glycolipid biosynthesis) in Rhododendron williamsianum.
